# misc > protease inhibitor/seed storage/lipid transfer protein (LTP) family protein

Organism: Eucalyptus grandis
Source: MapMan bin assignment (MapMan 3, Phytozome 201)

Genes assigned to this bin (38):
- XM_030645063.1
- LOC104419085 (non-specific lipid transfer protein GPI-anchored 30)
- LOC104433790 (non-specific lipid transfer protein GPI-anchored 6)
- LOC104432994 (non-specific lipid-transfer protein 4.1)
- LOC104421401 (non-specific lipid transfer protein GPI-anchored 12)
- LOC104456277 (non-specific lipid transfer protein GPI-anchored 13)
- LOC104449669 (non-specific lipid-transfer protein 2)
- LOC104430815 (14 kDa proline-rich protein DC2.15-like)
- EUGRSUZ_L02553
- LOC104414781 (non-specific lipid transfer protein GPI-anchored 19)
- LOC104436828 (repetitive proline-rich cell wall protein 1)
- EUGRSUZ_L03097
- LOC104455946 (hypothetical protein)
- LOC104426649 (non-specific lipid transfer protein GPI-anchored 19)
- LOC104428880 (mucin-1)
- LOC104454347 (uncharacterized LOC104454347)
- LOC104441896 (14 kDa proline-rich protein DC2.15)
- LOC104426420 (uncharacterized LOC104426420)
- LOC104430965 (putative non-specific lipid-transfer protein 14)
- LOC104454344 (non-specific lipid transfer protein GPI-anchored 19)
- LOC104443705 (14 kDa proline-rich protein DC2.15)
- LOC104433928 (non-specific lipid transfer protein GPI-anchored 2)
- LOC108959234 (14 kDa proline-rich protein DC2.15)
- EUGRSUZ_G02050
- LOC104443701 (36.4 kDa proline-rich protein)
- LOC104426648 (non-specific lipid transfer protein GPI-anchored 19)
- EUGRSUZ_C04056
- LOC104433791 (non-specific lipid transfer protein GPI-anchored 6)
- LOC104424219 (non-specific lipid transfer protein GPI-anchored 19)
- LOC104434404 (non-specific lipid transfer protein GPI-anchored 13)
- LOC104427337 (36.4 kDa proline-rich protein)
- LOC104441892 (14 kDa proline-rich protein DC2.15)
- LOC104456847 (uncharacterized LOC104456847)
- LOC104419921 (non-specific lipid transfer protein GPI-anchored 31)
- EUGRSUZ_G02057
- LOC104442265 (putative lipid-binding protein At4g00165)
- EUGRSUZ_L01908
- EUGRSUZ_L02686

Identifier: 26.21
Parent bin: misc
